Pyrimidine catabolism in Bifidobacterium animalis ERR2221385
Subsystem of AGORA2 Bifidobacterium animalis ERR2221385, a genome-scale metabolic model of Bifidobacterium animalis ERR2221385, version 2.01. It holds 6 reactions and 2 genes.

- dUTP + H2O → dUMP + H+ + Diphosphate in the cytosol. DUTP Diphosphatase (EC 3.6.1.-, 3.6.1.23, 3.6.1.9), encoded by ERR2221385.contigs.RAST.CDS.1085. Rhea 10251; KEGG R02100; MetaNetX MNXR97822.
- dUMP + H2O → Deoxyuridine + phosphate in the cytosol. 5-Nucleotidase (dUMP) (EC 3.1.3.5, 3.1.3.89), encoded by ERR2221385.contigs.RAST.CDS.1004. Rhea 29358; KEGG R02102; MetaNetX MNXR102028.
- H2O + UMP → phosphate + Uridine in the cytosol. 5-Nucleotidase (UMP) (EC 3.1.3.5), encoded by ERR2221385.contigs.RAST.CDS.1004. Rhea 29362; KEGG R00963; MetaNetX MNXR102032.
- dCMP + H2O → Deoxycytidine + phosphate in the cytosol. 5-Nucleotidase (dCMP) (EC 3.1.3.5, 3.1.3.89), encoded by ERR2221385.contigs.RAST.CDS.1004. Rhea 29366; KEGG R01664; MetaNetX MNXR102033.
- CMP + H2O → Cytidine + phosphate in the cytosol. 5-Nucleotidase (CMP) (EC 3.1.3.5, 3.1.3.91), encoded by ERR2221385.contigs.RAST.CDS.1004. Rhea 29370; KEGG R00511; MetaNetX MNXR102034.
- dTMP + H2O → phosphate + Thymidine in the cytosol. 5-Nucleotidase (dTMP) (EC 3.1.3.35, 3.1.3.5, 3.1.3.89), encoded by ERR2221385.contigs.RAST.CDS.1004. Rhea 11083; KEGG R01569; MetaNetX MNXR102035.